alpha-Linolenic acid metabolism - Fusarium musae
KEGG pathway fmu00592
Organism: Fusarium musae (Eukaryotes > Fungi > Ascomycetes > Sordariomycetes)
The steps and any description are KEGG's general ones. This genome's genes are matched to them by orthology.
Class: Metabolism > Lipid metabolism

Reactions
* OPC8-CoA => trans-2-Enoyl-OPC8-CoA. OPC8-CoA + FAD <=> trans-2-Enoyl-OPC8-CoA + FADH2 (R07888, EC 1.3.3.6). Catalysed by acyl-CoA oxidase: J7337_007312.
* 3-Oxo-OPC8-CoA => OPC6-CoA. OPC6-CoA + Acetyl-CoA <=> CoA + 3-Oxo-OPC8-CoA (R07891, EC 2.3.1.16). Catalysed by acetyl-CoA acyltransferase 1: J7337_004058, J7337_006233, J7337_008172, J7337_010935, J7337_011283, J7337_011709.
* OPC6-CoA => trans-2-Enoyl-OPC6-CoA. OPC6-CoA + FAD <=> trans-2-Enoyl-OPC6-CoA + FADH2 (R07892, EC 1.3.3.6). Catalysed by acyl-CoA oxidase: J7337_007312.
* 3-Oxo-OPC6-CoA => OPC4-CoA. OPC4-CoA + Acetyl-CoA <=> CoA + 3-Oxo-OPC6-CoA (R07895, EC 2.3.1.16). Catalysed by acetyl-CoA acyltransferase 1: J7337_004058, J7337_006233, J7337_008172, J7337_010935, J7337_011283, J7337_011709.
* OPC4-CoA => trans-2-Enoyl-OPC4-CoA. OPC4-CoA + FAD <=> trans-2-Enoyl-OPC4-CoA + FADH2 (R07896, EC 1.3.3.6). Catalysed by acyl-CoA oxidase: J7337_007312.
* 3-Oxo-OPC4-CoA => (+)-7-Isojasmonic acid CoA. (+)-7-Isojasmonic acid CoA + Acetyl-CoA <=> CoA + 3-Oxo-OPC4-CoA (R07899, EC 2.3.1.16). Catalysed by acetyl-CoA acyltransferase 1: J7337_004058, J7337_006233, J7337_008172, J7337_010935, J7337_011283, J7337_011709.
* Phosphatidylcholine => (9Z,12Z,15Z)-Octadecatrienoic acid. Phosphatidylcholine + H2O <=> 1-Acyl-sn-glycero-3-phosphocholine + (9Z,12Z,15Z)-Octadecatrienoic acid (R07859, EC 3.1.1.4). Catalysed by TAG lipase / steryl ester hydrolase / phospholipase A2 / LPA acyltransferase: J7337_003259; cytosolic phospholipase A2: J7337_010716, J7337_012929.
